glucosinolate biosynthesis from pentahomomethionine in Roseitalea porphyridii
Subsystem of Roseitalea-porphyridii (paromita98/RECONSTRUCTION-OF-GENOME-SCALE-METABOLIC-MODEL), a genome-scale metabolic model of Roseitalea porphyridii. It holds 7 reactions and 2 genes.

1. L-Cysteine hydrogen-sulfide-lyase (deaminating; pyruvate-forming), EC 4.4.1.13, 4.4.1.6, 4.4.1.8
   H2O + L-Cysteine -> H+ + Pyruvate + NH3 + H2S  (cytosol)
   Genes: NZ_CP036532_1_393568_394593

2. L-Cystine L-Cysteine-lyase (deaminating), EC 4.4.1.13, 4.4.1.6, 4.4.1.8
   H2O + L-Cystine <-> Pyruvate + NH3 + Thiocysteine  (cytosol)
   Genes: NZ_CP036532_1_393568_394593

3. Cystathionine L-homocysteine-lyase (deaminating), EC 4.4.1.13, 4.4.1.6, 4.4.1.8
   H2O + Cystathionine -> Pyruvate + NH3 + Homocysteine  (cytosol)
   Genes: NZ_CP036532_1_2089901_2091067

4. Selenocystathionine L-homocysteine-lyase (deaminating), EC 4.4.1.13, 4.4.1.6, 4.4.1.8
   H2O + Selenocystathionine -> Pyruvate + NH3 + Selenohomocysteine  (cytosol)
   Genes: NZ_CP036532_1_2089901_2091067

5. S-Alkyl-L-cysteine alkylthiol-lyase (deaminating), EC 4.4.1.13, 4.4.1.6, 4.4.1.8
   H2O + H+ + S-Alkyl-L-cysteine -> Pyruvate + NH3 + Alkyl thiol  (cytosol)
   Genes: NZ_CP036532_1_2089901_2091067

6. RS-CH2-CH(NH3+)COO- thiol-lyase (deaminating), EC 4.4.1.13, 4.4.1.6, 4.4.1.8
   H2O + H+ + S-Aryl-L-cysteine -> Pyruvate + NH3 + RSH  (cytosol)
   Genes: NZ_CP036532_1_2089901_2091067

7. L-cystathionine L-homocysteine-lyase (deaminating; pyruvate-forming), EC 4.4.1.13, 4.4.1.6, 4.4.1.8
   H2O + (2R)-2-azaniumyl-4-{[(2R)-2-azaniumyl-2-carboxylatoethyl]sulfanyl}butanoate -> Pyruvate + NH3 + Homocysteine  (cytosol)
   Genes: NZ_CP036532_1_2089901_2091067